L-serine biosynthesis in Bacillus fungorum

Class: Amino-acid biosynthesis. Proteins placed by automatic annotation (unreviewed entries).

Sub-pathway: L-serine from 3-phospho-D-glycerate
Step 1 of 3: phosphoglycerate dehydrogenase (EC 1.1.1.95); 2-oxoglutarate reductase (EC 1.1.1.399). Genes: CO726_04820 (A0A2G6QI53)
  (2R)-3-phosphoglycerate + NAD(+) = 3-phosphooxypyruvate + NADH + H(+) [RHEA:12641]
  (R)-2-hydroxyglutarate + NAD(+) = 2-oxoglutarate + NADH + H(+) [RHEA:49612]
Step 2 of 3: phosphoserine transaminase (EC 2.6.1.52). Genes: serC (CO726_04815, A0A2G6QHX9)
  O-phospho-L-serine + 2-oxoglutarate = 3-phosphooxypyruvate + L-glutamate [RHEA:14329]
  4-(phosphooxy)-L-threonine + 2-oxoglutarate = (R)-3-hydroxy-2-oxo-4-phosphooxybutanoate + L-glutamate [RHEA:16573]
